MapMan bin: Protein modification > phosphorylation > TKL protein kinase superfamily > protein kinase (LRR-IV)
Species: Triticum turgidum
Database: MapMan bin assignment (PLAZA 5.0)
Identifier: 18.4.1.4
Parent bin: Protein modification > phosphorylation > TKL protein kinase superfamily

Genes assigned to this bin (5):
TRITD3Av1G131840, TRITD3Bv1G121130, TRITD4Av1G242050, TRITD7Av1G165500, TRITD7Bv1G123430
